MapMan bin: Protein modification > glycosylation > N-linked glycosylation > dolichol-phosphate biosynthesis
Species: Oryza sativa ssp. japonica
Database: MapMan bin assignment (PLAZA 5.0)
Identifier: 18.1.1.1
Parent bin: Protein modification > glycosylation > N-linked glycosylation
Child terms with annotated genes: Protein modification > glycosylation > N-linked glycosylation > dolichol-phosphate biosynthesis > polyprenol reductase (PPRD) (2); Protein modification > glycosylation > N-linked glycosylation > dolichol-phosphate biosynthesis > dehydro-dolichyl diphosphate synthase (DPS) (1); Protein modification > glycosylation > N-linked glycosylation > dolichol-phosphate biosynthesis > cis-prenyltransferase (LEW1) (2); Protein modification > glycosylation > N-linked glycosylation > dolichol-phosphate biosynthesis > dolichol kinase (DOK) (2)

Protein modification > glycosylation > N-linked glycosylation > dolichol-phosphate biosynthesis > polyprenol reductase (PPRD) (2):
LOC4336740, LOC4343281

Protein modification > glycosylation > N-linked glycosylation > dolichol-phosphate biosynthesis > dehydro-dolichyl diphosphate synthase (DPS) (1):
LOC4324755

Protein modification > glycosylation > N-linked glycosylation > dolichol-phosphate biosynthesis > cis-prenyltransferase (LEW1) (2):
- LOC4328624 (uncharacterized LOC4328624)
- LOC4331944 (uncharacterized LOC4331944)

Protein modification > glycosylation > N-linked glycosylation > dolichol-phosphate biosynthesis > dolichol kinase (DOK) (2):
LOC4328285, Os02g0142250
